Organism: Esox lucius. Proteins placed by automatic annotation (unreviewed entries).

Sub-pathway: D-glyceraldehyde 3-phosphate and beta-D-fructose 6-phosphate from D-ribose 5-phosphate and D-xylulose 5-phosphate (non-oxidative stage)
Step 2 of 3: transaldolase (EC 2.2.1.2). Genes: ENSELUG00000022943.3 (A0A3P9AMB2)
  D-sedoheptulose 7-phosphate + D-glyceraldehyde 3-phosphate = D-erythrose 4-phosphate + beta-D-fructose 6-phosphate [RHEA:17053]

Sub-pathway: D-ribulose 5-phosphate from D-glucose 6-phosphate (oxidative stage)
Step 1 of 3: glucose-6-phosphate dehydrogenase (NADP(+)) (EC 1.1.1.49); glucose-6-phosphate dehydrogenase [NAD(P)(+)] (EC 1.1.1.363). Genes: G6PD (A0A3P8XZE3)
  D-glucose 6-phosphate + NADP(+) = 6-phospho-D-glucono-1,5-lactone + NADPH + H(+) [RHEA:15841]
Step 2 of 3: 6-phosphogluconolactonase (EC 3.1.1.31). Genes: 6PGL (C1BWG3), PGLS (A0A3P8ZWG4)
  6-phospho-D-glucono-1,5-lactone + H2O = 6-phospho-D-gluconate + H(+) [RHEA:12556]

Not placed at a step:
Other members. Genes: H6PD (A0A3P8XXK5)

Pathway: pentose phosphate pathway (carbohydrate degradation) in Esox lucius.
